Organism: Oryza sativa ssp. japonica
Source: MapMan bin assignment (PLAZA 5.0)

Genes assigned to this bin (3):
- LOC4324675 (ras-related protein RIC1-like)
- LOC4325347 (GTP-binding protein YPTM2)
- LOC4330181 (GTP-binding protein YPTM2)

MapMan bin: Vesicle trafficking > post-Golgi trafficking > vesicle tethering > RAB-GTPase activities > D-class RAB GTPase
Identifier: 22.3.4.1.4
Parent bin: Vesicle trafficking > post-Golgi trafficking > vesicle tethering > RAB-GTPase activities
